Cell cycle organisation > cell cycle control > cyclin-dependent regulation > cyclin activities > cyclin (CYL1)
Schrenkiella parvula, MapMan bin assignment (PLAZA 5.0)

Identifier: 13.1.1.1.10
Parent bin: Cell cycle organisation > cell cycle control > cyclin-dependent regulation > cyclin activities

Genes assigned to this bin (2):
- Sp4g02380
- Sp7g31800
